Organism: Amblyomma cajennense. Proteins placed by automatic annotation (unreviewed entries).

Sub-pathway: L-methionine from S-methyl-5-thio-alpha-D-ribose 1-phosphate
Step 5 of 6: acireductone dioxygenase (Ni(2+)-requiring) (EC 1.13.11.53); acireductone dioxygenase (Fe(2+)-requiring) (EC 1.13.11.54). Genes: A0A023FF55
  1,2-dihydroxy-5-(methylsulfanyl)pent-1-en-3-one + O2 = 3-(methylsulfanyl)propanoate + CO + formate + 2 H(+) [RHEA:14161]
  1,2-dihydroxy-5-(methylsulfanyl)pent-1-en-3-one + O2 = 4-methylsulfanyl-2-oxobutanoate + formate + 2 H(+) [RHEA:24504]

Pathway: L-methionine biosynthesis via salvage pathway (amino-acid biosynthesis) in Amblyomma cajennense.
